thiamine diphosphate biosynthesis I (E. coli) in Hypericibacter adhaerens
Subsystem of Hypericibacter-adhaerens (paromita98/RECONSTRUCTION-OF-GENOME-SCALE-METABOLIC-MODEL), a genome-scale metabolic model of Hypericibacter adhaerens. It holds 3 reactions.

1. 2-methyl-4-amino-5-hydroxymethylpyrimidine-diphosphate:4-methyl-5-(2-phosphoethyl)-thiazole 2-methyl-4-aminopyridine-5-methenyltransferase (rxn02305_c0), EC 2.5.1.3
   4-Methyl-5--2-phosphoethyl-thiazole + 4-Amino-2-methyl-5-diphosphomethylpyrimidine -> PPi + Thiamine phosphate  (cytosol)

2. ATP:thiamin-phosphate phosphotransferase (rxn00438_c0), EC 2.7.4.16
   H+ + ATP + Thiamine phosphate -> TPP + ADP  (cytosol)

3. thiamine-phosphate diphosphorylase (rxn23042_c0), EC 2.5.1.3
   H+ + 4-Amino-2-methyl-5-diphosphomethylpyrimidine + 2-(2-Carboxy-4-methylthiazol-5-yl)ethyl phosphate -> PPi + CO2 + Thiamine phosphate  (cytosol)